Adenosylcobalamin biosynthesis in Rhodospira trueperi

Class: Cofactor biosynthesis. Proteins placed by automatic annotation (unreviewed entries).

Sub-pathway: cob(II)yrinate a,c-diamide from sirohydrochlorin (anaerobic route)
Step 10 of 10: cobyrinate a,c-diamide synthase (glutamine-hydrolyzing) (EC 6.3.5.11). Genes: cbiA (SAMN05421720_103263, A0A1G7ABL6)
  cob(II)yrinate + 2 L-glutamine + 2 ATP + 2 H2O = cob(II)yrinate a,c diamide + 2 L-glutamate + 2 ADP + 2 phosphate + 2 H(+) [RHEA:26289]

Sub-pathway: adenosylcobalamin from cob(II)yrinate a,c-diamide
Step 2 of 7: corrinoid adenosyltransferase (EC 2.5.1.17). Genes: SAMN05421720_106100 (A0A1G7CLH9)
  2 cob(II)alamin + reduced [electron-transfer flavoprotein] + 2 ATP = 2 adenosylcob(III)alamin + 2 triphosphate + oxidized [electron-transfer flavoprotein] + 3 H(+) [RHEA:28671]
  2 cob(II)yrinate a,c diamide + reduced [electron-transfer flavoprotein] + 2 ATP = 2 adenosylcob(III)yrinate a,c-diamide + 2 triphosphate + oxidized [electron-transfer flavoprotein] + 3 H(+) [RHEA:11528]
Step 5 of 7: adenosylcobinamide-phosphate guanylyltransferase (EC 2.7.7.62); adenosylcobinamide kinase (EC 2.7.1.156). Genes: SAMN05421720_10915 (A0A1G7ECR0)
  adenosylcob(III)inamide phosphate + GTP + H(+) = adenosylcob(III)inamide-GDP + diphosphate [RHEA:22712]
  adenosylcob(III)inamide + GTP = adenosylcob(III)inamide phosphate + GDP + H(+) [RHEA:15765]
  adenosylcob(III)inamide + ATP = adenosylcob(III)inamide phosphate + ADP + H(+) [RHEA:15769]
Step 7 of 7: adenosylcobinamide-GDP ribazoletransferase (EC 2.7.8.26). Genes: cobS (SAMN05421720_11155, A0A1G7FG34)
  alpha-ribazole 5'-phosphate + adenosylcob(III)inamide-GDP = adenosylcob(III)alamin 5'-phosphate + GMP + H(+) [RHEA:23560]
  alpha-ribazole + adenosylcob(III)inamide-GDP = adenosylcob(III)alamin + GMP + H(+) [RHEA:16049]

Not placed at a step:
Other members. Genes: SAMN05421720_10243 (A0A1G6YK83), SAMN05421720_10242 (A0A1G6YM71), SAMN05421720_10443 (A0A1G7APU1), SAMN05421720_10442 (A0A1G7APX3), SAMN05421720_10444 (A0A1G7AQA4), SAMN05421720_10446 (A0A1G7AQG5), SAMN05421720_10441 (A0A1G7ASB5), cobQ (SAMN05421720_106102, A0A1G7CJ32), cobD (SAMN05421720_106114, A0A1G7CKB8), cobQ (SAMN05421720_106185, A0A1G7CR23)
